DTDP-L-rhamnose biosynthesis in Tsukamurella sputi

Class: Carbohydrate biosynthesis. Proteins placed by automatic annotation (unreviewed entries).

Other members. Genes: rfbD (FK268_03880, A0A5C5RUA0)
